A KEGG organism pathway
Organism: Roseiflexus castenholzii (Prokaryotes > Bacteria > Chloroflexota > Roseiflexus)
Genes are placed on KEGG's reference pathway by orthology. The organism may not use every step.

Reaction sequence 1
Step 1: L-2-Aminoadipate => LysW-gamma-L-alpha-aminoadipate. L-2-Aminoadipate + alpha-Aminoadipate carrier protein LysW + ATP <=> LysW-gamma-L-alpha-aminoadipate + ADP + Orthophosphate (R09775, EC 6.3.2.43). Catalysed by [lysine-biosynthesis-protein LysW]---L-2-aminoadipate ligase: Rcas_3469.
Step 2: LysW-gamma-L-alpha-aminoadipate => LysW-gamma-L-alpha-aminoadipyl 6-phosphate. LysW-gamma-L-alpha-aminoadipate + ATP <=> LysW-gamma-L-alpha-aminoadipyl 6-phosphate + ADP (R09776, EC 2.7.2.17). Catalysed by [amino group carrier protein]-L-2-aminoadipate/L-glutamate 6-kinase: Rcas_3466.
Step 3: LysW-gamma-L-alpha-aminoadipyl 6-phosphate => LysW-gamma-L-alpha-aminoadipate 6-semialdehyde. LysW-gamma-L-alpha-aminoadipyl 6-phosphate + NADPH + H+ <=> LysW-gamma-L-alpha-aminoadipate 6-semialdehyde + NADP+ + Orthophosphate (R09777, EC 1.2.1.103). Catalysed by [amino group carrier protein]-6-phospho-L-2-aminoadipate/5-phospho-L-glutamate reductase: Rcas_3468.
Step 4: LysW-gamma-L-alpha-aminoadipate 6-semialdehyde => LysW-gamma-L-lysine. LysW-gamma-L-alpha-aminoadipate 6-semialdehyde + L-Glutamate <=> LysW-gamma-L-lysine + 2-Oxoglutarate (R09778, EC 2.6.1.118). Catalysed by [amino-group carrier protein]-gamma-(L-lysyl/L-ornithyl)-L-glutamate aminotransferase: Rcas_3460.
Step 5: LysW-gamma-L-lysine => L-Lysine. LysW-gamma-L-lysine + H2O <=> L-Lysine + alpha-Aminoadipate carrier protein LysW (R09779, EC 3.5.1.130). Catalysed by [amino group carrier protein]-lysine/ornithine hydrolase: Rcas_3459.

Reaction sequence 2 (genes listed for only part of it)
Step 1: L-Aspartate => 4-Phospho-L-aspartate. ATP + L-Aspartate <=> ADP + 4-Phospho-L-aspartate (R00480, EC 2.7.2.4). Catalysed by aspartate kinase: Rcas_3005, Rcas_3187.
Step 2: 4-Phospho-L-aspartate => L-Aspartate 4-semialdehyde. L-Aspartate 4-semialdehyde + Orthophosphate + NADP+ <=> 4-Phospho-L-aspartate + NADPH + H+ (R02291, EC 1.2.1.11). Catalysed by aspartate-semialdehyde dehydrogenase: Rcas_3188.
Step 3: L-Aspartate 4-semialdehyde => (2S,4S)-4-Hydroxy-2,3,4,5-tetrahydrodipicolinate. L-Aspartate 4-semialdehyde + Pyruvate <=> (2S,4S)-4-Hydroxy-2,3,4,5-tetrahydrodipicolinate + H2O (R10147, EC 4.3.3.7). Catalysed by 4-hydroxy-tetrahydrodipicolinate synthase: Rcas_4291.
Step 4: (2S,4S)-4-Hydroxy-2,3,4,5-tetrahydrodipicolinate => 2,3,4,5-Tetrahydrodipicolinate. Reaction R04198 or R04199. No gene is listed for this step.
Step 5: 2,3,4,5-Tetrahydrodipicolinate => N-Succinyl-2-L-amino-6-oxoheptanedioate. Reaction R04365. No gene is listed for this step.
Step 6: N-Succinyl-2-L-amino-6-oxoheptanedioate <=> N-Succinyl-LL-2,6-diaminoheptanedioate. N-Succinyl-LL-2,6-diaminoheptanedioate + 2-Oxoglutarate <=> N-Succinyl-2-L-amino-6-oxoheptanedioate + L-Glutamate (R04475, EC 2.6.1.17). Catalysed by acetylornithine/N-succinyldiaminopimelate aminotransferase: Rcas_1224.
Step 7: N-Succinyl-LL-2,6-diaminoheptanedioate => LL-2,6-Diaminoheptanedioate. N-Succinyl-LL-2,6-diaminoheptanedioate + H2O <=> Succinate + LL-2,6-Diaminoheptanedioate (R02734, EC 3.5.1.18). Catalysed by succinyl-diaminopimelate desuccinylase: Rcas_3180.
Step 8: LL-2,6-Diaminoheptanedioate <=> meso-2,6-Diaminoheptanedioate. Reaction R02735. No gene is listed for this step.
Step 9: meso-2,6-Diaminoheptanedioate => L-Lysine. meso-2,6-Diaminoheptanedioate <=> L-Lysine + CO2 (R00451, EC 4.1.1.20). Catalysed by diaminopimelate decarboxylase: Rcas_1034.

Further reactions
- (R)-2-Hydroxybutane-1,2,4-tricarboxylate <=> (Z)-But-1-ene-1,2,4-tricarboxylate. (R)-2-Hydroxybutane-1,2,4-tricarboxylate <=> (Z)-But-1-ene-1,2,4-tricarboxylate + H2O (R03444, EC 4.2.1.114). Catalysed by methanogen homoaconitase large subunit: Rcas_3474; methanogen homoaconitase small subunit: Rcas_3472.
- (Z)-But-1-ene-1,2,4-tricarboxylate <=> Homoisocitrate. Homoisocitrate <=> (Z)-But-1-ene-1,2,4-tricarboxylate + H2O (R04371, EC 4.2.1.114). Catalysed by methanogen homoaconitase large subunit: Rcas_3474; methanogen homoaconitase small subunit: Rcas_3472.
- Homoisocitrate <=> 2-Oxoadipate. Homoisocitrate + NAD+ <=> 2-Oxoadipate + CO2 + NADH + H+ (R01934, EC 1.1.1.87). Catalysed by homoisocitrate dehydrogenase: Rcas_3471.
- 2-Oxoadipate <=> L-2-Aminoadipate. L-2-Aminoadipate + 2-Oxoglutarate <=> 2-Oxoadipate + L-Glutamate (R01939, EC 2.6.1.39). Catalysed by 2-aminoadipate transaminase: Rcas_1567, Rcas_2796, Rcas_3001.
- meso-2,6-Diaminoheptanedioate => UDP-N-acetylmuramoyl-L-alanyl-gamma-D-glutamyl-meso-2,6-diaminopimelate. ATP + UDP-N-acetylmuramoyl-L-alanyl-D-glutamate + meso-2,6-Diaminoheptanedioate <=> ADP + Orthophosphate + UDP-N-acetylmuramoyl-L-alanyl-gamma-D-glutamyl-meso-2,6-diaminopimelate (R02788, EC 6.3.2.13). Catalysed by UDP-N-acetylmuramoyl-L-alanyl-D-glutamate--2,6-diaminopimelate ligase: Rcas_1233.
- UDP-N-acetylmuramoyl-L-alanyl-gamma-D-glutamyl-meso-2,6-diaminopimelate => UDP-N-acetylmuramoyl-L-alanyl-D-glutamyl-6-carboxy-L-lysyl-D-alanyl-D-alanine. ATP + UDP-N-acetylmuramoyl-L-alanyl-gamma-D-glutamyl-meso-2,6-diaminopimelate + D-Alanyl-D-alanine <=> ADP + Orthophosphate + UDP-N-acetylmuramoyl-L-alanyl-D-glutamyl-6-carboxy-L-lysyl-D-alanyl-D-alanine (R04617, EC 6.3.2.10). Catalysed by Alr-MurF fusion protein: Rcas_1898; UDP-N-acetylmuramoyl-tripeptide--D-alanyl-D-alanine ligase: Rcas_1100.
- L-Homoserine <=> L-Aspartate 4-semialdehyde. L-Homoserine + NAD+ <=> L-Aspartate 4-semialdehyde + NADH + H+ (R01773, EC 1.1.1.3). Catalysed by homoserine dehydrogenase: Rcas_1559, Rcas_2086; bifunctional aspartokinase / homoserine dehydrogenase 1: Rcas_3187.
- L-Homoserine <=> L-Aspartate 4-semialdehyde. L-Homoserine + NADP+ <=> L-Aspartate 4-semialdehyde + NADPH + H+ (R01775, EC 1.1.1.3). Catalysed by homoserine dehydrogenase: Rcas_1559, Rcas_2086; bifunctional aspartokinase / homoserine dehydrogenase 1: Rcas_3187.

Other genes on the map
- Rcas_3470: lysine biosynthesis protein LysW [K05826]
- Rcas_3477: conserved hypothetical protein [K05826]

The pathway described above: Lysine biosynthesis - Roseiflexus castenholzii
KEGG pathway rca00300
Class: Metabolism > Amino acid metabolism

Modules complete in this genome
- Lysine biosynthesis, mediated by LysW, 2-aminoadipate => lysine (M00031)
